CMP-3-deoxy-D-manno-octulosonate biosynthesis in Christiangramia sabulilitoris

Class: Nucleotide-sugar biosynthesis. Proteins placed by automatic annotation (unreviewed entries).

Sub-pathway: CMP-3-deoxy-D-manno-octulosonate from 3-deoxy-D-manno-octulosonate and CTP
Step 1 of 1: 3-deoxy-manno-octulosonate cytidylyltransferase (EC 2.7.7.38). Genes: kdsB (FGM01_00080, A0A550I5Q4)
  3-deoxy-alpha-D-manno-oct-2-ulosonate + CTP = CMP-3-deoxy-beta-D-manno-octulosonate + diphosphate [RHEA:23448]
